Usp17lb
Organism: Mus musculus (translated from human by orthology)
Evidence: text mining, prediction, high-throughput screens or automatic expansion of pathway diagrams; not curated as such by hand
Identifier: E9Q9U0
Protein name: Ubiquitin carboxyl-terminal hydrolase 17-like protein B

Text-mined or predicted regulation:
1. Cdk1 (Cyclin-dependent kinase 1) acts on Usp17lb [REACH, Sparser; PMID 28067227]
2. Cdk6 (Cyclin-dependent kinase 6) acts on Usp17lb [RLIMS-P; PMID 28067227]
3. Phosphorylation at Ser41 by Cdk1 [REACH, Sparser; PMID 28067227]; Cdk6 [RLIMS-P; PMID 28067227]